L-threonine biosynthesis in Schaalia georgiae F0490

Class: Amino-acid biosynthesis. Proteins placed by automatic annotation (unreviewed entries).

Sub-pathway: L-threonine from L-aspartate
Step 1 of 5: aspartate kinase (EC 2.7.2.4). Genes: HMPREF1317_1002 (J1HKY1)
  L-aspartate + ATP = 4-phospho-L-aspartate + ADP [RHEA:23776]
Step 2 of 5: aspartate-semialdehyde dehydrogenase (EC 1.2.1.11). Genes: asd (HMPREF1317_1001, J1HKZ2)
  L-aspartate 4-semialdehyde + phosphate + NADP(+) = 4-phospho-L-aspartate + NADPH + H(+) [RHEA:24284]
Step 3 of 5: homoserine dehydrogenase (EC 1.1.1.3). Genes: hom (HMPREF1317_1507, J0NLW6)
  L-homoserine + NAD(+) = L-aspartate 4-semialdehyde + NADH + H(+) [RHEA:15757]
  L-homoserine + NADP(+) = L-aspartate 4-semialdehyde + NADPH + H(+) [RHEA:15761]
Step 4 of 5: homoserine kinase (EC 2.7.1.39). Genes: thrB (HMPREF1317_1506, J1HIR8)
  L-homoserine + ATP = O-phospho-L-homoserine + ADP + H(+) [RHEA:13985]
Step 5 of 5: threonine synthase (EC 4.2.3.1). Genes: thrC (HMPREF1317_0041, J0WID3)
  O-phospho-L-homoserine + H2O = L-threonine + phosphate [RHEA:10840]
